# Solute transport > carrier-mediated transport > BART superfamily > AEC family > auxin efflux transporter (PIN)

Organism: Glycine max
Source: MapMan bin assignment (PLAZA 5.0)

Genes assigned to this bin (24):
PIN9C, PIN1C, PIN1A, LOC100779697, LOC100820506, LOC100788935, LOC100802041, PIN6B, LOC100801456, LOC100784879, PIN2A, PIN3B, PIN1B, PIN3A, LOC100789817, LOC100795531, Glyma.09G061750, LOC106794621, PIN3C, LOC100781239, PIN5A, PIN3D, PIN2B, PIN6A

Identifier: 24.2.5.2.1
Parent bin: Solute transport > carrier-mediated transport > BART superfamily > AEC family
